L-isoleucine biosynthesis in Acidiluteibacter ferrifornacis

Class: Amino-acid biosynthesis. Proteins placed by automatic annotation (unreviewed entries).

Sub-pathway: L-isoleucine from 2-oxobutanoate
Step 4 of 4: branched-chain-amino-acid transaminase (EC 2.6.1.42). Genes: GQN54_04745 (A0A6N9NJP1)
  L-leucine + 2-oxoglutarate = 4-methyl-2-oxopentanoate + L-glutamate [RHEA:18321]
  L-isoleucine + 2-oxoglutarate = (S)-3-methyl-2-oxopentanoate + L-glutamate [RHEA:24801]
  L-valine + 2-oxoglutarate = 3-methyl-2-oxobutanoate + L-glutamate [RHEA:24813]
